Organism: Erigeron canadensis
Source: MapMan bin assignment (PLAZA 5.0)

Genes assigned to this bin (1):
- ECA236G3051

MapMan bin: RNA processing > RNA modification > adenosine deamination > tRNA adenosine deaminase (TAD1)
Identifier: 16.5.1.1
Parent bin: RNA processing > RNA modification > adenosine deamination
